Glycerophospholipid metabolism in Myxococcus xanthus DK 1622 (part 2 of 2)
Subsystem of EMBL GEMs Myxococcus xanthus DK 1622, a genome-scale metabolic model of Myxococcus xanthus DK 1622. It holds 152 reactions and 30 genes.
The model file names no subsystems; reactions are grouped by the subsystem or pathway that their identifiers have in BiGG, VMH, KEGG or MetaCyc, so a group may be only a fragment of its pathway.

78. Phosphatidate phosphatase (n-C18:1) (PAPA181)
   H2O + 1,2-dioctadec-11-enoyl-sn-glycerol 3-phosphate → 1,2-Diacyl-sn-glycerol (dioctadec-11-enoyl, n-C18:1) + Phosphate  (cytosol)

79. Diacylglycerol kinase (n-C18:1) (DAGK181)
   1,2-Diacyl-sn-glycerol (dioctadec-11-enoyl, n-C18:1) + ATP → ADP + H+ + 1,2-dioctadec-11-enoyl-sn-glycerol 3-phosphate  (cytosol)
   Genes: MXAN_RS13635 [WP_011552880_1] or MXAN_RS34830 [WP_026114101_1]

80. Acylphosphatase (C18:1) (APH181)
   H2O + Octadecanoyl-phosphate (n-C18:1) → 2 H+ + Octadecenoate (n-C18:1) + Phosphate  (cytosol)
   Genes: MXAN_RS27325 [WP_011555592_1]

81. 2-acyl-glycerophospho-ethanolamine acyltransferase (n-C18:1) (2AGPEAT181)
   2-Acyl-sn-glycero-3-phosphoethanolamine (n-C18:1) + ATP + Octadecenoate (n-C18:1) → AMP + Phosphatidylethanolamine (dioctadec-11-enoyl, n-C18:1) + Diphosphate  (cytosol)
   Genes: MXAN_RS07420 [WP_011551639_1]

82. 2-acyl-glycerophospho-glycerol acyltransferase (n-C18:1) (2AGPGAT181)
   2-Acyl-sn-glycero-3-phosphoglycerol (n-C18:1) + ATP + Octadecenoate (n-C18:1) → AMP + Phosphatidylglycerol (dioctadec-11-enoyl, n-C18:1) + Diphosphate  (cytosol)
   Genes: MXAN_RS07420 [WP_011551639_1]

83. Lysophospholipase L2 (2-acylglycerophosphoethanolamine, n-C14:1) (LPLIPAL2E141)
   2-Acyl-sn-glycero-3-phosphoethanolamine (n-C14:1) + H2O → Sn-Glycero-3-phosphoethanolamine + H+ + Tetradecenoate (n-C14:1)  (cytosol)

84. Glycerophosphodiester phosphodiesterase (Glycerophosphoethanolamine) (GPDDA2), EC 3.1.4.46
   Sn-Glycero-3-phosphoethanolamine + H2O → Ethanolamine + Glycerol 3-phosphate + H+  (cytosol)
   Genes: MXAN_RS12535 [WP_011552662_1] or MXAN_RS28165 [WP_011555761_1]

85. Glycerol-3-phosphate acyltransferase (C12:0) (G3PAT120), EC 2.3.1.15
   Dodecanoyl-ACP (n-C12:0ACP) + Glycerol 3-phosphate → 1-dodecanoyl-sn-glycerol 3-phosphate + Acyl carrier protein  (cytosol)
   Genes: MXAN_RS15935 [WP_011553333_1] or (MXAN_RS15935 [WP_011553333_1] and acpP [WP_011554756_1])

86. Glycerol-3-phosphate acyltransferase (C14:0) (G3PAT140), EC 2.3.1.15
   Glycerol 3-phosphate + Myristoyl-ACP (n-C14:0ACP) → 1-tetradecanoyl-sn-glycerol 3-phosphate + Acyl carrier protein  (cytosol)
   Genes: MXAN_RS15935 [WP_011553333_1] or (MXAN_RS15935 [WP_011553333_1] and acpP [WP_011554756_1])

87. Glycerol-3-phosphate acyltransferase (C14:1) (G3PAT141), EC 2.3.1.15
   Glycerol 3-phosphate + Cis-tetradec-7-enoyl-[acyl-carrier protein] (n-C14:1) → 1-tetradec-7-enoyl-sn-glycerol 3-phosphate + Acyl carrier protein  (cytosol)
   Genes: MXAN_RS15935 [WP_011553333_1] or (MXAN_RS15935 [WP_011553333_1] and acpP [WP_011554756_1])

88. Glycerol-3-phosphate acyltransferase (C16:0) (G3PAT160), EC 2.3.1.15
   Glycerol 3-phosphate + Palmitoyl-ACP (n-C16:0ACP) → 1-hexadecanoyl-sn-glycerol 3-phosphate + Acyl carrier protein  (cytosol)
   Genes: MXAN_RS15935 [WP_011553333_1] or (MXAN_RS15935 [WP_011553333_1] and acpP [WP_011554756_1])

89. Glycerol-3-phosphate acyltransferase (C16:1) (G3PAT161), EC 2.3.1.15
   Glycerol 3-phosphate + Cis-hexadec-9-enoyl-[acyl-carrier protein] (n-C16:1) → 1-hexadec-9-enoyl-sn-glycerol 3-phosphate + Acyl carrier protein  (cytosol)
   Genes: MXAN_RS15935 [WP_011553333_1] or (MXAN_RS15935 [WP_011553333_1] and acpP [WP_011554756_1])

90. Glycerol-3-phosphate acyltransferase (C18:0) (G3PAT180), EC 2.3.1.15
   Glycerol 3-phosphate + Octadecanoyl-ACP (n-C18:0ACP) → 1-octadecanoyl-sn-glycerol 3-phosphate + Acyl carrier protein  (cytosol)
   Genes: MXAN_RS15935 [WP_011553333_1] or (MXAN_RS15935 [WP_011553333_1] and acpP [WP_011554756_1])

91. Glycerol-3-phosphate acyltransferase (C18:1) (G3PAT181), EC 2.3.1.15
   Glycerol 3-phosphate + Cis-octadec-11-enoyl-[acyl-carrier protein] (n-C18:1) → 1-octadec-11-enoyl-sn-glycerol 3-phosphate + Acyl carrier protein  (cytosol)
   Genes: MXAN_RS15935 [WP_011553333_1] or (MXAN_RS15935 [WP_011553333_1] and acpP [WP_011554756_1])

92. Glycerol-3-phosphate dehydrogenase (NAD) (G3PD1), EC 1.1.1.94
   Glycerol 3-phosphate + NAD+ ⇌ Dihydroxyacetone phosphate + H+ + NADH  (cytosol)
   Genes: MXAN_RS06555 [WP_011551471_1] or glpD [WP_011557248_1]

93. Lysophospholipase L2 (2-acylglycerophosphoethanolamine, n-C16:0) (LPLIPAL2E160), EC 3.1.1.5
   2-Acyl-sn-glycero-3-phosphoethanolamine (n-C16:0) + H2O → Sn-Glycero-3-phosphoethanolamine + H+ + Hexadecanoate (n-C16:0)  (cytosol)
   Genes: MXAN_RS22515 [WP_011554630_1]

94. Lysophospholipase L2 (2-acylglycerophosphoethanolamine, n-C16:1) (LPLIPAL2E161)
   2-Acyl-sn-glycero-3-phosphoethanolamine (n-C16:1) + H2O → Sn-Glycero-3-phosphoethanolamine + H+ + Hexadecenoate (n-C16:1)  (cytosol)

95. Lysophospholipase L2 (2-acylglycerophosphoethanolamine, n-C18:0) (LPLIPAL2E180), EC 3.1.1.5
   2-Acyl-sn-glycero-3-phosphoethanolamine (n-C18:0) + H2O → Sn-Glycero-3-phosphoethanolamine + H+ + Octadecanoate (n-C18:0)  (cytosol)
   Genes: MXAN_RS22515 [WP_011554630_1]

96. Lysophospholipase L2 (2-acylglycerophosphoglycerol, n-C16:1) (LPLIPAL2G161)
   2-Acyl-sn-glycero-3-phosphoglycerol (n-C16:1) + H2O → Glycerophosphoglycerol + H+ + Hexadecenoate (n-C16:1)  (cytosol)

97. Glycerophosphodiester phosphodiesterase (Glycerophosphoglycerol) (GPDDA4), EC 3.1.4.46
   Glycerophosphoglycerol + H2O → Glycerol + Glycerol 3-phosphate + H+  (cytosol)
   Genes: MXAN_RS12535 [WP_011552662_1] or MXAN_RS28165 [WP_011555761_1]

98. Phosphatidylglycerol phosphate phosphatase (periplasm, n-C14:0) (PGPP120pp), EC 3.1.3.27
   H2O + Phosphatidylglycerophosphate (didodecanoyl, n-C12:0) → Phosphatidylglycerol (didodecanoyl, n-C12:0) + Phosphate  (periplasm)

99. Cardiolipin synthase (periplasmic, n-C12:0) (CLPNS120pp)
   2 Phosphatidylglycerol (didodecanoyl, n-C12:0) ⇌ Cardiolipin (tetradodecanoyl, n-C12:0) + Glycerol  (periplasm)
   Genes: MXAN_RS00550 [WP_011550257_1] or MXAN_RS02605 [WP_011550669_1] or WP_011551479.1 or MXAN_RS30615 [WP_011556252_1]

100. Cardiolipin hydrolase (periplasm, n-C12:0) (CLPNH120pp)
   Cardiolipin (tetradodecanoyl, n-C12:0) + H2O → H+ + 1,2-didodecanoyl-sn-glycerol 3-phosphate + Phosphatidylglycerol (didodecanoyl, n-C12:0)  (periplasm)

101. Phospholipase A2 (phosphatidate, n-C12:0) (periplasm) (PLIPA2A120pp), EC 3.1.1.4
   H2O + 1,2-didodecanoyl-sn-glycerol 3-phosphate → 1-dodecanoyl-sn-glycerol 3-phosphate + Dodecanoate (n-C12:0) + H+  (periplasm)

102. Lysophospholipase L1 (2-acylglycerophosphotidate, n-C12:0) (periplasm) (LPLIPAL1A120pp), EC 3.1.1.5
   1-dodecanoyl-sn-glycerol 3-phosphate + H2O → Dodecanoate (n-C12:0) + Glycerol 3-phosphate + H+  (periplasm)
   Genes: MXAN_RS14510 [WP_011553052_1]

103. Phospholipase A1 (phosphatidylglycerol, n-C12:0) (periplasm) (PLIPA1G120pp)
   H2O + Phosphatidylglycerol (didodecanoyl, n-C12:0) → 2-Acyl-sn-glycero-3-phosphoglycerol (n-C12:0) + Dodecanoate (n-C12:0) + H+  (periplasm)

104. Cardiolipin synthase (periplasmic, n-C14:0) (CLPNS140pp)
   2 Phosphatidylglycerol (ditetradecanoyl, n-C14:0) ⇌ Cardiolipin (tetratetradecanoyl, n-C14:0) + Glycerol  (periplasm)
   Genes: MXAN_RS00550 [WP_011550257_1] or MXAN_RS02605 [WP_011550669_1] or WP_011551479.1 or MXAN_RS30615 [WP_011556252_1]

105. Cardiolipin hydrolase (periplasm, n-C14:0) (CLPNH140pp)
   Cardiolipin (tetratetradecanoyl, n-C14:0) + H2O → H+ + 1,2-ditetradecanoyl-sn-glycerol 3-phosphate + Phosphatidylglycerol (ditetradecanoyl, n-C14:0)  (periplasm)

106. Phospholipase A2 (phosphatidate, n-C14:0) (periplasm) (PLIPA2A140pp), EC 3.1.1.4
   H2O + 1,2-ditetradecanoyl-sn-glycerol 3-phosphate → 1-tetradecanoyl-sn-glycerol 3-phosphate + H+ + Tetradecanoate (n-C14:0)  (periplasm)

107. Lysophospholipase L1 (2-acylglycerophosphotidate, n-C14:0) (periplasm) (LPLIPAL1A140pp), EC 3.1.1.5
   1-tetradecanoyl-sn-glycerol 3-phosphate + H2O → Glycerol 3-phosphate + H+ + Tetradecanoate (n-C14:0)  (periplasm)
   Genes: MXAN_RS14510 [WP_011553052_1]

108. Phospholipase A1 (phosphatidylglycerol, n-C14:0) (periplasm) (PLIPA1G140pp)
   H2O + Phosphatidylglycerol (ditetradecanoyl, n-C14:0) → 2-Acyl-sn-glycero-3-phosphoglycerol (n-C14:0) + H+ + Tetradecanoate (n-C14:0)  (periplasm)

109. Cardiolipin synthase (periplasmic, n-C14:1) (CLPNS141pp)
   2 Phosphatidylglycerol (ditetradec-7-enoyl, n-C14:1) ⇌ Cardiolipin (tetratetradec-7-enoyl, n-C14:1) + Glycerol  (periplasm)
   Genes: MXAN_RS00550 [WP_011550257_1] or MXAN_RS02605 [WP_011550669_1] or WP_011551479.1 or MXAN_RS30615 [WP_011556252_1]

110. Cardiolipin hydrolase (periplasm, n-C14:1) (CLPNH141pp)
   Cardiolipin (tetratetradec-7-enoyl, n-C14:1) + H2O → H+ + 1,2-ditetradec-7-enoyl-sn-glycerol 3-phosphate + Phosphatidylglycerol (ditetradec-7-enoyl, n-C14:1)  (periplasm)

111. Phospholipase A2 (phosphatidate, n-C14:1) (periplasm) (PLIPA2A141pp), EC 3.1.1.4
   H2O + 1,2-ditetradec-7-enoyl-sn-glycerol 3-phosphate → 1-tetradec-7-enoyl-sn-glycerol 3-phosphate + H+ + Tetradecenoate (n-C14:1)  (periplasm)

112. Lysophospholipase L1 (2-acylglycerophosphotidate, n-C14:1) (periplasm) (LPLIPAL1A141pp), EC 3.1.1.5
   1-tetradec-7-enoyl-sn-glycerol 3-phosphate + H2O → Glycerol 3-phosphate + H+ + Tetradecenoate (n-C14:1)  (periplasm)
   Genes: MXAN_RS14510 [WP_011553052_1]

113. Phospholipase A1 (phosphatidylglycerol, n-C14:1) (periplasm) (PLIPA1G141pp)
   H2O + Phosphatidylglycerol (ditetradec-7-enoyl, n-C14:1) → 2-Acyl-sn-glycero-3-phosphoglycerol (n-C14:1) + H+ + Tetradecenoate (n-C14:1)  (periplasm)

114. Cardiolipin synthase (periplasmic, n-C16:0) (CLPNS160pp)
   2 Phosphatidylglycerol (dihexadecanoyl, n-C16:0) ⇌ Cardiolipin (tetrahexadecanoyl, n-C16:0) + Glycerol  (periplasm)
   Genes: MXAN_RS00550 [WP_011550257_1] or MXAN_RS02605 [WP_011550669_1] or WP_011551479.1 or MXAN_RS30615 [WP_011556252_1]

115. Cardiolipin hydrolase (periplasm, n-C16:0) (CLPNH160pp)
   Cardiolipin (tetrahexadecanoyl, n-C16:0) + H2O → H+ + 1,2-dihexadecanoyl-sn-glycerol 3-phosphate + Phosphatidylglycerol (dihexadecanoyl, n-C16:0)  (periplasm)

116. Phospholipase A2 (phosphatidate, n-C16:0) (periplasm) (PLIPA2A160pp), EC 3.1.1.4
   H2O + 1,2-dihexadecanoyl-sn-glycerol 3-phosphate → 1-hexadecanoyl-sn-glycerol 3-phosphate + H+ + Hexadecanoate (n-C16:0)  (periplasm)

117. Lysophospholipase L1 (2-acylglycerophosphotidate, n-C16:0) (periplasm) (LPLIPAL1A160pp), EC 3.1.1.5
   1-hexadecanoyl-sn-glycerol 3-phosphate + H2O → Glycerol 3-phosphate + H+ + Hexadecanoate (n-C16:0)  (periplasm)
   Genes: MXAN_RS14510 [WP_011553052_1]

118. Phospholipase A1 (phosphatidylglycerol, n-C16:0) (periplasm) (PLIPA1G160pp)
   H2O + Phosphatidylglycerol (dihexadecanoyl, n-C16:0) → 2-Acyl-sn-glycero-3-phosphoglycerol (n-C16:0) + H+ + Hexadecanoate (n-C16:0)  (periplasm)

119. Cardiolipin synthase (periplasmic, n-C16:1) (CLPNS161pp)
   2 Phosphatidylglycerol (dihexadec-9-enoyl, n-C16:1) ⇌ Cardiolipin (tetrahexadec-9-enoyl, n-C16:1) + Glycerol  (periplasm)
   Genes: MXAN_RS00550 [WP_011550257_1] or MXAN_RS02605 [WP_011550669_1] or WP_011551479.1 or MXAN_RS30615 [WP_011556252_1]

120. Cardiolipin hydrolase (periplasm, n-C16:1) (CLPNH161pp)
   Cardiolipin (tetrahexadec-9-enoyl, n-C16:1) + H2O → H+ + 1,2-dihexadec-9-enoyl-sn-glycerol 3-phosphate + Phosphatidylglycerol (dihexadec-9-enoyl, n-C16:1)  (periplasm)

121. Phospholipase A2 (phosphatidate, n-C16:1) (periplasm) (PLIPA2A161pp)
   H2O + 1,2-dihexadec-9-enoyl-sn-glycerol 3-phosphate → 1-hexadec-9-enoyl-sn-glycerol 3-phosphate + H+ + Hexadecenoate (n-C16:1)  (periplasm)

122. Lysophospholipase L1 (2-acylglycerophosphotidate, n-C16:1) (periplasm) (LPLIPAL1A161pp)
   1-hexadec-9-enoyl-sn-glycerol 3-phosphate + H2O → Glycerol 3-phosphate + H+ + Hexadecenoate (n-C16:1)  (periplasm)
   Genes: MXAN_RS14510 [WP_011553052_1]

123. Phospholipase A1 (phosphatidylglycerol, n-C16:1) (periplasm) (PLIPA1G161pp)
   H2O + Phosphatidylglycerol (dihexadec-9-enoyl, n-C16:1) → 2-Acyl-sn-glycero-3-phosphoglycerol (n-C16:1) + H+ + Hexadecenoate (n-C16:1)  (periplasm)

124. Cardiolipin synthase (periplasmic, n-C18:0) (CLPNS180pp)
   2 Phosphatidylglycerol (dioctadecanoyl, n-C18:0) ⇌ Cardiolipin (tetraoctadecanoyl, n-C18:0) + Glycerol  (periplasm)
   Genes: MXAN_RS00550 [WP_011550257_1] or MXAN_RS02605 [WP_011550669_1] or WP_011551479.1 or MXAN_RS30615 [WP_011556252_1]

125. Cardiolipin hydrolase (periplasm, n-C18:0) (CLPNH180pp)
   Cardiolipin (tetraoctadecanoyl, n-C18:0) + H2O → H+ + 1,2-dioctadecanoyl-sn-glycerol 3-phosphate + Phosphatidylglycerol (dioctadecanoyl, n-C18:0)  (periplasm)

126. Phospholipase A2 (phosphatidate, n-C18:0) (periplasm) (PLIPA2A180pp), EC 3.1.1.4
   H2O + 1,2-dioctadecanoyl-sn-glycerol 3-phosphate → 1-octadecanoyl-sn-glycerol 3-phosphate + H+ + Octadecanoate (n-C18:0)  (periplasm)

127. Lysophospholipase L1 (2-acylglycerophosphotidate, n-C18:0) (periplasm) (LPLIPAL1A180pp), EC 3.1.1.5
   1-octadecanoyl-sn-glycerol 3-phosphate + H2O → Glycerol 3-phosphate + H+ + Octadecanoate (n-C18:0)  (periplasm)
   Genes: MXAN_RS14510 [WP_011553052_1]

128. Phospholipase A1 (phosphatidylglycerol, n-C18:0) (periplasm) (PLIPA1G180pp)
   H2O + Phosphatidylglycerol (dioctadecanoyl, n-C18:0) → 2-Acyl-sn-glycero-3-phosphoglycerol (n-C18:0) + H+ + Octadecanoate (n-C18:0)  (periplasm)

129. Cardiolipin synthase (periplasmic, n-C18:1) (CLPNS181pp)
   2 Phosphatidylglycerol (dioctadec-11-enoyl, n-C18:1) ⇌ Cardiolipin (tetraoctadec-11-enoyl, n-C18:1) + Glycerol  (periplasm)
   Genes: MXAN_RS00550 [WP_011550257_1] or MXAN_RS02605 [WP_011550669_1] or WP_011551479.1 or MXAN_RS30615 [WP_011556252_1]

130. Cardiolipin hydrolase (periplasm, n-C18:1) (CLPNH181pp)
   Cardiolipin (tetraoctadec-11-enoyl, n-C18:1) + H2O → H+ + 1,2-dioctadec-11-enoyl-sn-glycerol 3-phosphate + Phosphatidylglycerol (dioctadec-11-enoyl, n-C18:1)  (periplasm)

131. Phospholipase A2 (phosphatidate, n-C18:1) (periplasm) (PLIPA2A181pp)
   H2O + 1,2-dioctadec-11-enoyl-sn-glycerol 3-phosphate → 1-octadec-11-enoyl-sn-glycerol 3-phosphate + H+ + Octadecenoate (n-C18:1)  (periplasm)

132. Lysophospholipase L1 (2-acylglycerophosphotidate, n-C18:1) (periplasm) (LPLIPAL1A181pp)
   1-octadec-11-enoyl-sn-glycerol 3-phosphate + H2O → Glycerol 3-phosphate + H+ + Octadecenoate (n-C18:1)  (periplasm)
   Genes: MXAN_RS14510 [WP_011553052_1]

133. Phospholipase A1 (phosphatidylglycerol, n-C18:1) (periplasm) (PLIPA1G181pp)
   H2O + Phosphatidylglycerol (dioctadec-11-enoyl, n-C18:1) → 2-Acyl-sn-glycero-3-phosphoglycerol (n-C18:1) + H+ + Octadecenoate (n-C18:1)  (periplasm)

134. Phosphatidylglycerol phosphate phosphatase (periplasm, n-C14:0) (PGPP140pp)
   H2O + Phosphatidylglycerophosphate (ditetradecanoyl, n-C14:0) → Phosphatidylglycerol (ditetradecanoyl, n-C14:0) + Phosphate  (periplasm)

135. Phosphatidylglycerol phosphate phosphatase (periplasm, n-C14:1) (PGPP141pp)
   H2O + Phosphatidylglycerophosphate (ditetradec-7-enoyl, n-C14:1) → Phosphatidylglycerol (ditetradec-7-enoyl, n-C14:1) + Phosphate  (periplasm)

136. Phosphatidylglycerol phosphate phosphatase (periplasm, n-C16:0) (PGPP160pp), EC 3.1.3.27
   H2O + Phosphatidylglycerophosphate (dihexadecanoyl, n-C16:0) → Phosphatidylglycerol (dihexadecanoyl, n-C16:0) + Phosphate  (periplasm)

137. Phosphatidylglycerol phosphate phosphatase (periplasm, n-C16:1) (PGPP161pp), EC 3.1.3.27
   H2O + Phosphatidylglycerophosphate (dihexadec-9-enoyl, n-C16:1) → Phosphatidylglycerol (dihexadec-9-enoyl, n-C16:1) + Phosphate  (periplasm)

138. Phosphatidylglycerol phosphate phosphatase (periplasm, n-C18:0) (PGPP180pp), EC 3.1.3.27
   H2O + Phosphatidylglycerophosphate (dioctadecanoyl, n-C18:0) → Phosphatidylglycerol (dioctadecanoyl, n-C18:0) + Phosphate  (periplasm)

139. Phosphatidylglycerol phosphate phosphatase (periplasm, n-C18:1) (PGPP181pp), EC 3.1.3.27
   H2O + Phosphatidylglycerophosphate (dioctadec-11-enoyl, n-C18:1) → Phosphatidylglycerol (dioctadec-11-enoyl, n-C18:1) + Phosphate  (periplasm)

140. Phospholipase A1 (phosphatidylethanolamine, n-C12:0) (periplasm) (PLIPA1E120pp)
   H2O + Phosphatidylethanolamine (didodecanoyl, n-C12:0) → 2-Acyl-sn-glycero-3-phosphoethanolamine (n-C12:0) + Dodecanoate (n-C12:0) + H+  (periplasm)

141. Phospholipase A1 (phosphatidylethanolamine, n-C14:0) (periplasm) (PLIPA1E140pp)
   H2O + Phosphatidylethanolamine (ditetradecanoyl, n-C14:0) → 2-Acyl-sn-glycero-3-phosphoethanolamine (n-C14:0) + H+ + Tetradecanoate (n-C14:0)  (periplasm)

142. Phospholipase A1 (phosphatidylethanolamine, n-C14:1) (periplasm) (PLIPA1E141pp)
   H2O + Phosphatidylethanolamine (ditetradec-7-enoyl, n-C14:1) → 2-Acyl-sn-glycero-3-phosphoethanolamine (n-C14:1) + H+ + Tetradecenoate (n-C14:1)  (periplasm)

143. Phospholipase A1 (phosphatidylethanolamine, n-C16:0) (periplasm) (PLIPA1E160pp), EC 3.1.1.32
   H2O + Phosphatidylethanolamine (dihexadecanoyl, n-C16:0) → 2-Acyl-sn-glycero-3-phosphoethanolamine (n-C16:0) + H+ + Hexadecanoate (n-C16:0)  (periplasm)

144. Phospholipase A1 (phosphatidylethanolamine, n-C16:1) (periplasm) (PLIPA1E161pp)
   H2O + Phosphatidylethanolamine (dihexadec-9enoyl, n-C16:1) → 2-Acyl-sn-glycero-3-phosphoethanolamine (n-C16:1) + H+ + Hexadecenoate (n-C16:1)  (periplasm)

145. Phospholipase A1 (phosphatidylethanolamine, n-C18:0) (periplasm) (PLIPA1E180pp), EC 3.1.1.32
   H2O + Phosphatidylethanolamine (dioctadecanoyl, n-C18:0) → 2-Acyl-sn-glycero-3-phosphoethanolamine (n-C18:0) + H+ + Octadecanoate (n-C18:0)  (periplasm)

146. Phospholipase A1 (phosphatidylethanolamine, n-C18:1) (periplasm) (PLIPA1E181pp)
   H2O + Phosphatidylethanolamine (dioctadec-11-enoyl, n-C18:1) → 2-Acyl-sn-glycero-3-phosphoethanolamine (n-C18:1) + H+ + Octadecenoate (n-C18:1)  (periplasm)

147. Phospholipase A2 (phosphatidylethanolamine, n-C12:0) (periplasm) (PLIPA2E120pp)
   H2O + Phosphatidylethanolamine (didodecanoyl, n-C12:0) → 1-Acyl-sn-glycero-3-phosphoethanolamine (n-C12:0) + Dodecanoate (n-C12:0) + H+  (periplasm)

148. Lysophospholipase L1 (2-acylglycerophosphoethanolamine, n-C12:0) (periplasm) (LPLIPAL1E120pp)
   1-Acyl-sn-glycero-3-phosphoethanolamine (n-C12:0) + H2O → Dodecanoate (n-C12:0) + Sn-Glycero-3-phosphoethanolamine + H+  (periplasm)
   Genes: MXAN_RS14510 [WP_011553052_1]

149. Phospholipase A2 (phosphatidylethanolamine, n-C14:0) (periplasm) (PLIPA2E140pp)
   H2O + Phosphatidylethanolamine (ditetradecanoyl, n-C14:0) → 1-Acyl-sn-glycero-3-phosphoethanolamine (n-C14:0) + H+ + Tetradecanoate (n-C14:0)  (periplasm)

150. Lysophospholipase L1 (2-acylglycerophosphoethanolamine, n-C14:0) (periplasm) (LPLIPAL1E140pp)
   1-Acyl-sn-glycero-3-phosphoethanolamine (n-C14:0) + H2O → Sn-Glycero-3-phosphoethanolamine + H+ + Tetradecanoate (n-C14:0)  (periplasm)
   Genes: MXAN_RS14510 [WP_011553052_1]

151. Phospholipase A2 (phosphatidylethanolamine, n-C18:1) (periplasm) (PLIPA2E181pp)
   H2O + Phosphatidylethanolamine (dioctadec-11-enoyl, n-C18:1) → 1-Acyl-sn-glycero-3-phosphoethanolamine (n-C18:1) + H+ + Octadecenoate (n-C18:1)  (periplasm)

152. Lysophospholipase L1 (2-acylglycerophosphoethanolamine, n-C18:1) (periplasm) (LPLIPAL1E181pp)
   1-Acyl-sn-glycero-3-phosphoethanolamine (n-C18:1) + H2O → Sn-Glycero-3-phosphoethanolamine + H+ + Octadecenoate (n-C18:1)  (periplasm)
   Genes: MXAN_RS14510 [WP_011553052_1]